A KEGG organism pathway
Organism: Bacillus paramobilis (Prokaryotes > Bacteria > Bacilli > Bacillus)
Genes are placed on KEGG's reference pathway by orthology. The organism may not use every step.
Only part of this genome's gene assignments is listed here.

[Genes]
- ligA (AABL52_25290): DNA ligase (NAD+) [K01972; EC 6.5.1.2]
- polA (AABL52_04600): DNA polymerase I [K02335; EC 2.7.7.7]
- uvrB (AABL52_01745): excinuclease ABC subunit B [K03702]

This pathway is Nucleotide excision repair - Bacillus paramobilis.
KEGG pathway bpam03420
Class: Genetic Information Processing > Replication and repair
